MapMan bin: Chromatin organisation > post-translational histone modification > histone acetylation > NuA4 histone acetyltransferase complex > module shared with NuA4/SWR1 complexes > recruitment factor component SWC4
Species: Chenopodium quinoa
Database: MapMan bin assignment (PLAZA 5.0)
Identifier: 12.3.1.1.5.3
Parent bin: Chromatin organisation > post-translational histone modification > histone acetylation > NuA4 histone acetyltransferase complex > module shared with NuA4/SWR1 complexes

Genes assigned to this bin (2):
- LOC110732992 (SWR1-complex protein 4-like)
- AUR62011755
